A KEGG organism pathway
Organism: Leishmania martiniquensis (Eukaryotes > Protists > Euglenozoa > Kinetoplasts)
Derived from the reference map by orthology, which does not show that the pathway is active here.

Reactions
- 5-Oxopentanoate <=> Glutarate. 5-Oxopentanoate + NAD+ + H2O <=> Glutarate + NADH + H+ (R02401, EC 1.2.1.20). Catalysed by succinate-semialdehyde dehydrogenase / glutarate-semialdehyde dehydrogenase: LSCM1_00178 (92510343).
- Crotonoyl-CoA => (S)-3-Hydroxybutanoyl-CoA. (S)-3-Hydroxybutanoyl-CoA <=> Crotonoyl-CoA + H2O (R03026, EC 4.2.1.17). Catalysed by enoyl-CoA hydratase: LSCM1_04518 (92514534).
- (S)-3-Hydroxybutanoyl-CoA <=> Acetoacetyl-CoA. (S)-3-Hydroxybutanoyl-CoA + NAD+ <=> Acetoacetyl-CoA + NADH + H+ (R01975, EC 1.1.1.35). Catalysed by 3-hydroxyacyl-CoA dehydrogenase: LSCM1_00117 (92510288).
- [Dihydrolipoyllysine-residue succinyltransferase] S-glutaryldihydrolipoyllysine => Glutaryl-CoA. Glutaryl-CoA + Enzyme N6-(dihydrolipoyl)lysine <=> CoA + [Dihydrolipoyllysine-residue succinyltransferase] S-glutaryldihydrolipoyllysine (R02571, EC 2.3.1.61). Catalysed by 2-oxoglutarate dehydrogenase E2 component (dihydrolipoamide succinyltransferase): LSCM1_03276 (92513334).
- Enzyme N6-(dihydrolipoyl)lysine => Enzyme N6-(lipoyl)lysine. Enzyme N6-(dihydrolipoyl)lysine + NAD+ <=> Enzyme N6-(lipoyl)lysine + NADH + H+ (R07618, EC 1.8.1.4). Catalysed by dihydrolipoyl dehydrogenase: LSCM1_01574 (92511690), LSCM1_01993 (92512100), LSCM1_04471 (92514490).
- 4-Trimethylammoniobutanal => 4-Trimethylammoniobutanoate. 4-Trimethylammoniobutanal + NAD+ + H2O <=> 4-Trimethylammoniobutanoate + NADH + H+ (R03283, EC 1.2.1.3). Catalysed by aldehyde dehydrogenase (NAD+): LSCM1_05316 (92515299).

This pathway is Lysine degradation - Leishmania martiniquensis.
KEGG pathway lmat00310
Class: Metabolism > Amino acid metabolism
